Organism: Petunia axillaris
Source: MapMan bin assignment (PLAZA 5.0)

Genes assigned to this bin (2):
- Peaxi162Scf00558g00033
- Peaxi162Scf00442g00415

MapMan bin: Protein biosynthesis > ribosome biogenesis > large ribosomal subunit (LSU) > LSU proteome > component RPL6
Identifier: 17.1.2.1.4
Parent bin: Protein biosynthesis > ribosome biogenesis > large ribosomal subunit (LSU) > LSU proteome
